Organism: Planotetraspora kaengkrachanensis. Proteins placed by automatic annotation (unreviewed entries).

Sub-pathway: L-threonine from L-aspartate
Step 1 of 5: aspartate kinase (EC 2.7.2.4). Genes: Pka01_43120 (A0A8J3PUC2)
  L-aspartate + ATP = 4-phospho-L-aspartate + ADP [RHEA:23776]
Step 3 of 5: homoserine dehydrogenase (EC 1.1.1.3). Genes: Pka01_50050 (A0A8J3PVL6)
  L-homoserine + NAD(+) = L-aspartate 4-semialdehyde + NADH + H(+) [RHEA:15757]
  L-homoserine + NADP(+) = L-aspartate 4-semialdehyde + NADPH + H(+) [RHEA:15761]
Step 4 of 5: homoserine kinase (EC 2.7.1.39). Genes: thrB (Pka01_49980, A0A8J3PVI9)
  L-homoserine + ATP = O-phospho-L-homoserine + ADP + H(+) [RHEA:13985]
Step 5 of 5: threonine synthase (EC 4.2.3.1). Genes: Pka01_49990 (A0A8J3PVJ6)
  O-phospho-L-homoserine + H2O = L-threonine + phosphate [RHEA:10840]

Pathway: L-threonine biosynthesis (amino-acid biosynthesis) in Planotetraspora kaengkrachanensis.
